Organism: Eumeta japonica. Proteins placed by automatic annotation (unreviewed entries).

Member: 3-hydroxyisobutyrate dehydrogenase (EC 1.1.1.31). Genes: Hibadh (EVAR_61522_1, A0A4C1YV80)
  3-hydroxy-2-methylpropanoate + NAD(+) = 2-methyl-3-oxopropanoate + NADH + H(+) [RHEA:17681]
Member: 3-hydroxyisobutyryl-CoA hydrolase (EC 3.1.2.4). Genes: hibch (EVAR_76588_1, A0A4C1T5X0)
  3-hydroxy-2-methylpropanoyl-CoA + H2O = 3-hydroxy-2-methylpropanoate + CoA + H(+) [RHEA:20888]

Pathway: L-valine degradation (amino-acid degradation) in Eumeta japonica.
